Organism: Sphingobium indicum BiD32. Proteins placed by automatic annotation (unreviewed entries).

Other members. Genes: EBBID32_14540 (N1MIR4)

Pathway: alginate biosynthesis (glycan biosynthesis) in Sphingobium indicum BiD32.
